Galactose metabolism in Lysobacter capsici 55
Subsystem of EMBL GEMs Lysobacter capsici 55, a genome-scale metabolic model of Lysobacter capsici 55. It holds 4 reactions and 1 gene.
The model file names no subsystems; reactions are grouped by the subsystem or pathway that their identifiers have in BiGG, VMH, KEGG or MetaCyc, so a group may be only a fragment of its pathway.

reaction | equation | compartment | EC | gene rule | PMID
GALT: Galactose 1 phosphate uridylyltransferase | Alpha-D-Galactose 1-phosphate + H+ + UTP <=> Diphosphate + UDPgalactose | cytosol | 2.7.7.64 | - | -
RAFGH: Raffinose galactohydrolase | H2O + Raffinose => D-Galactose + Sucrose | cytosol | 3.2.1.22 | WP_082648526.1 | -
GLCAASE3: Beta-glucuronidase (tryptophanyl) | H2O + Tryptophanyl-beta-D-glucuronide => D-Glucuronate + H+ + L-Tryptophan | cytosol | - | - | -
GLCURT: Glucuronosyltransferase (tryptophanyl) | L-Tryptophan + UDP-D-glucuronate <=> UDP + Tryptophanyl-beta-D-glucuronide | cytosol | - | - | -